Pinene, camphor and geraniol degradation - Thermus brockianus
KEGG pathway tbc00907
Organism: Thermus brockianus (Prokaryotes > Bacteria > Deinococcota > Thermus)
Projected from a reference pathway through KEGG orthologs, so not all of it need apply to this organism.
Class: Metabolism > Metabolism of terpenoids and polyketides

Reactions
- 3-Hydroxy-3-(4-methylpent-3-en-1-yl)glutaryl-CoA => 7-Methyl-3-oxo-6-octenoyl-CoA. 3-Hydroxy-3-(4-methylpent-3-en-1-yl)glutaryl-CoA <=> 7-Methyl-3-oxo-6-octenoyl-CoA + Acetate (R08090, EC 4.1.3.4). Catalysed by hydroxymethylglutaryl-CoA lyase: A0O31_00665.
- 7-Methyl-3-oxo-6-octenoyl-CoA => 5-Methylhex-4-enoyl-CoA. 7-Methyl-3-oxo-6-octenoyl-CoA + CoA <=> 5-Methylhex-4-enoyl-CoA + Acetyl-CoA (R08091, EC 2.3.1.16). Catalysed by acetyl-CoA acyltransferase: A0O31_02255, A0O31_00290.
- 5-Methyl-3-oxo-4-hexenoyl-CoA => 3-Methylcrotonyl-CoA. 5-Methyl-3-oxo-4-hexenoyl-CoA + CoA <=> 3-Methylcrotonyl-CoA + Acetyl-CoA (R08095, EC 2.3.1.16). Catalysed by acetyl-CoA acyltransferase: A0O31_02255, A0O31_00290.
